Pathway: Endocytosis - Puma concolor (puma)
KEGG pathway pcoo04144
Organism: Puma concolor (puma) (Eukaryotes > Animals > Mammals > Carnivora)
Genes are placed on KEGG's reference pathway by orthology. The organism may not use every step.
Class: Cellular Processes > Transport and catabolism

## Interactions and regulation (reference wiring, genes placed by orthology)
  Key: -> activation, -| inhibition, => induced expression, =| repressed expression, --- binding, -+- dissociation, ..> indirect effect, -/- lost interaction, ... state change.
  TGFBR1/TGFBR2 phosphorylates SMAD2/SMAD3
  the complex of SH3KBP1 + SH3GL3 group (SH3GL3, SH3GL2, SH3GLB1, SH3GLB2) + CBLB --- EGFR group (EGFR, PDGFRA, FGFR2, FGFR4, IGF1R)
  the complex of EPN2 + EPS15L1/EPS15 --- EGFR group
  CBLB group (CBLB, NEDD4, NEDD4L, MDM2, TRAF6, RNF41, ITCH, SMURF1, SMURF2, WWP1, 112855235 [ITCH]) ubiquitinates EGFR group
  DAB2/112850071 [DAB2] --- LDLR
  The complex of GRK7 group (GRK7, GRK1, GRK2, GRK3, GRK5, GRK4, GRK6) + ARRB1 phosphorylates CXCR2/CXCR4
  RHOA --- IL2RA/IL2RB/IL2RG
  SRC phosphorylates CAV1/CAV2/CAV3
  VPS45 --- RBSN
  RBSN --- RAB4A; EHD1
  RAB4A --- RUFY2/RUFY1
  EHD1 --- RAB11FIP2/RAB11FIP1/RAB11FIP5
  RAB11FIP2/RAB11FIP1/RAB11FIP5 --- RAB11A/RAB11B
  CHMP5 --- VPS4A/VPS4B
  VPS4A/VPS4B --- VTA1
  CHMP7 --- CHMP4A/CHMP4B/CHMP4C
  CHMP4A/CHMP4B/CHMP4C --- PDCD6IP
  CHMP1A/CHMP1B/112870747 [CHMP1] --- the complex of VPS4A/VPS4B + VTA1; CHMP2A/CHMP2B
  HGS --- STAM2/STAM
  MVB12B/MVB12A --- PDCD6IP

## Genes
  PIP5K1C (112852821): phosphatidylinositol 4-phosphate 5-kinase type-1 gamma [K00889; EC 2.7.1.68]
  PIP5K1A (112865314): LOW QUALITY PROTEIN: phosphatidylinositol 4-phosphate 5-kinase type-1 alpha [K00889; EC 2.7.1.68]
  PIP5K1B (112868560): phosphatidylinositol 4-phosphate 5-kinase type-1 beta [K00889; EC 2.7.1.68]
  GRK7 (112850345): rhodopsin kinase [K00909; EC 2.7.11.14]
  GRK1 (112861169): rhodopsin kinase [K00909; EC 2.7.11.14]
  GRK2 (112851961): beta-adrenergic receptor kinase 1 [K00910; EC 2.7.11.15]
  GRK3 (112870399): beta-adrenergic receptor kinase 2 [K00910; EC 2.7.11.15]
  PLD1 (112850438): phospholipase D1 [K01115; EC 3.1.4.4]
  DNM1 (112850133): dynamin-1 [K01528; EC 3.6.5.5]
  DNM3 (112863094): dynamin-3 [K01528; EC 3.6.5.5]
  TRAF6 (112865434): TNF receptor-associated factor 6 [K03175; EC 2.3.2.27]
  112853784: heat shock 70 kDa protein 1-like [K03283]
  112853785: heat shock 70 kDa protein 1-like [K03283]
  HSPA8 (112865282): LOW QUALITY PROTEIN: heat shock cognate 71 kDa protein [K03283]
  CXCR4 (112848859): C-X-C chemokine receptor type 4 [K04189]
  PARD3 (112867938): partitioning defective 3 homolog [K04237]
  EGFR (112860068): epidermal growth factor receptor [K04361; EC 2.7.10.1]
  PDGFRA (112858116): platelet-derived growth factor receptor alpha isoform X1 [K04363; EC 2.7.10.1]
  TGFBR2 (112850049): TGF-beta receptor type-2 [K04388; EC 2.7.11.30]
  CDC42 (112872162): cell division control protein 42 homolog [K04393]
  ARRB1 (112865543): beta-arrestin-1 isoform X1 [K04439]
  SMAD2 (112868176): mothers against decapentaplegic homolog 2 [K04500]
  RHOA (112853046): transforming protein RhoA [K04513]
  CLTA (112851483): clathrin light chain A isoform X1 [K04644]
  CLTB (112860318): clathrin light chain B [K04645]
  CLTC (112855484): clathrin heavy chain 1 [K04646]
  CLTCL1 (112870387): clathrin heavy chain 2 [K04646]
  TGFBR1 (112851426): TGF-beta receptor type-1 [K04674; EC 2.7.11.30]
  SMURF1 (112859943): E3 ubiquitin-protein ligase SMURF1 [K04678; EC 2.3.2.26]
  SMURF2 (112864463): E3 ubiquitin-protein ligase SMURF2 [K04678; EC 2.3.2.26]
  ZFYVE16 (112861019): zinc finger FYVE domain-containing protein 16 [K04679]
  ZFYVE9 (112872201): zinc finger FYVE domain-containing protein 9 [K04679]
  STAM2 (112865926): signal transducing adaptor molecule [K04705]
  STAM (112867374): signal transducing adaptor molecule [K04705]
  CXCR2 (112871956): C-X-C chemokine receptor type 2 isoform X1 [K05050]
  IL2RA (112867999): interleukin-2 receptor subunit alpha [K05068]
  IL2RB (112863752): LOW QUALITY PROTEIN: interleukin-2 receptor subunit beta [K05069]
  IL2RG (112871236): cytokine receptor common subunit gamma [K05070]
  IGF1R (112855479): insulin-like growth factor 1 receptor [K05087; EC 2.7.10.1]
  FGFR2 (112854765): fibroblast growth factor receptor 2 [K05093; EC 2.7.10.1]
  FGFR4 (112860952): fibroblast growth factor receptor 4 isoform X1 [K05095; EC 2.7.10.1]
  112855235: E3 ubiquitin-protein ligase Itchy [K05632; EC 2.3.2.26]
  ITCH (112869526): E3 ubiquitin-protein ligase Itchy [K05632; EC 2.3.2.26]
  WWP1 (112859260): NEDD4-like E3 ubiquitin-protein ligase WWP1 [K05633; EC 2.3.2.26]
  SRC (112869273): proto-oncogene tyrosine-protein kinase Src [K05704; EC 2.7.10.2]
  GIT1 (112855086): ARF GTPase-activating protein GIT1 [K05737]
  ARPC5 (112857825): actin-related protein 2/3 complex subunit 5 isoform X1 [K05754]
  ARPC5L (112863918): actin-related protein 2/3 complex subunit 5-like protein isoform X1 [K05754]
  ARPC4 (112858569): actin-related protein 2/3 complex subunit 4 [K05755]
  ARPC3 (112870125): actin-related protein 2/3 complex subunit 3 [K05756]
  ARPC1A (112860095): actin-related protein 2/3 complex subunit 1A isoform X1 [K05757]
  ARPC2 (112872185): actin-related protein 2/3 complex subunit 2 [K05758]
  PRKCI (112849338): protein kinase C iota type [K06069; EC 2.7.11.13]
  PARD6A (112857433): partitioning defective 6 homolog alpha isoform X1 [K06093]
  PARD6B (112869298): partitioning defective 6 homolog beta [K06093]
  CAV1 (112866745): caveolin 1 [K06278]
  TFRC (112849595): transferrin receptor protein 1 [K06503]
  IGF2R (112862218): cation-independent mannose-6-phosphate receptor [K06564]
  MDM2 (112863934): E3 ubiquitin-protein ligase Mdm2 isoform X1 [K06643; EC 2.3.2.27]
  112853671: HLA class I histocompatibility antigen, A-11 alpha chain-like [K06751]
  112853699: class I histocompatibility antigen, Gogo-B*0101 alpha chain-like isoform X1 [K06751]
  112853701: HLA class I histocompatibility antigen, Cw-6 alpha chain-like [K06751]
  112853765: BOLA class I histocompatibility antigen, alpha chain BL3-7-like [K06751]
  112853766: HLA class I histocompatibility antigen, Cw-6 alpha chain-like [K06751]
  112853799: LOW QUALITY PROTEIN: class I histocompatibility antigen, Gogo-OKO alpha chain [K06751]
  112861479: H-2 class I histocompatibility antigen, Q10 alpha chain-like [K06751]
  RAB35 (112870466): ras-related protein Rab-35 [K07876]
  RAB4A (112851541): Ras-related protein Rab-4A [K07879]
  RAB5A (112850392): ras-related protein Rab-5A [K07887]
  RAB5B (112863946): ras-related protein Rab-5B isoform X1 [K07888]
  RAB5C (112854063): ras-related protein Rab-5C isoform X1 [K07889]
  RAB31 (112868243): Ras-related protein Rab-22 [K07891]
  RAB22A (112869083): Ras-related protein Rab-22 [K07891]
  RAB7A (112859156): ras-related protein Rab-7a [K07897; EC 3.6.5.2]
  RAB8A (112852617): ras-related protein Rab-8A [K07901]
  RAB10 (112864301): ras-related protein Rab-10 isoform X1 [K07903]
  RAB11A (112856483): ras-related protein Rab-11A isoform X1 [K07904]
  RAB11B (112852890): ras-related protein Rab-11B [K07905]
  ARF1 (112856907): ADP-ribosylation factor 1 [K07937]
  112862429: ADP-ribosylation factor 2 [K07937]
  ARF3 (112867746): ADP-ribosylation factor 3 [K07938]
  ARF4 (112852692): ADP-ribosylation factor 4 [K07939]
  ARF5 (112866667): LOW QUALITY PROTEIN: ADP-ribosylation factor 5 [K07940]
  ARF6 (112855328): ADP-ribosylation factor 6 [K07941]
  GRK5 (112854769): G protein-coupled receptor kinase 5 [K08291; EC 2.7.11.16]
  GRK4 (112858238): LOW QUALITY PROTEIN: G protein-coupled receptor kinase 4 [K08291; EC 2.7.11.16]
  GRK6 (112861006): G protein-coupled receptor kinase 6 isoform X1 [K08291; EC 2.7.11.16]
  DNAJC6 (112848914): putative tyrosine-protein phosphatase auxilin [K09526]
  PML (112855523): protein PML [K10054; EC 2.3.2.-]
  CAPZA1 (112848831): F-actin-capping protein subunit alpha-1 [K10364]
  112853690: LOW QUALITY PROTEIN: F-actin-capping protein subunit alpha-1-like [K10364]
  CAPZA2 (112866668): F-actin-capping protein subunit alpha-2 [K10364]
  CAPZA3 (112867711): F-actin-capping protein subunit alpha-3 [K10364]
  CAPZB (112848972): F-actin-capping protein subunit beta isoform X1 [K10365]
  KIF5C (112848974): kinesin heavy chain [K10396; EC 5.6.1.3]
  KIF5A (112863775): kinesin heavy chain [K10396; EC 5.6.1.3]
  KIF5B (112867749): kinesin-1 heavy chain [K10396; EC 5.6.1.3]
  NEDD4 (112855569): E3 ubiquitin-protein ligase NEDD4 [K10591; EC 2.3.2.26]
  SH3GL3 (112855922): endophilin-A [K11247]
  SH3GL2 (112871072): endophilin-A [K11247]
  SH3GLB1 (112872044): endophilin-B1 isoform X1 [K11248]
  AP2A2 (112852072): AP-2 complex subunit alpha-2 [K11824]
  AP2B1 (112854727): AP-2 complex subunit beta-1 [K11825]
  AP2M1 (112849735): AP-2 complex subunit mu-1 [K11826]
  USP8 (112855302): ubiquitin carboxyl-terminal hydrolase 8 [K11839; EC 3.4.19.12]
  STAMBP (112868891): STAM-binding protein [K11866; EC 3.4.19.12]
  RNF41 (112863697): E3 ubiquitin-protein ligase NRDP1 [K11981; EC 2.3.2.27]
  HGS (112864624): hepatocyte growth factor-regulated tyrosine kinase substrate [K12182]
  TSG101 (112865104): tumor susceptibility gene 101 protein [K12183]
  VPS28 (112859456): vacuolar protein sorting-associated protein 28 homolog isoform X1 [K12184]
  VPS37C (112851867): vacuolar protein sorting-associated protein 37C [K12185]
  VPS37D (112859894): vacuolar protein sorting-associated protein 37D [K12185]
  VPS37A (112869971): vacuolar protein sorting-associated protein 37A isoform X1 [K12185]
  VPS37B (112870137): vacuolar protein sorting-associated protein 37B [K12185]
  MVB12B (112850298): ESCRT-I complex subunit MVB12 [K12186]
  MVB12A (112852729): ESCRT-I complex subunit MVB12 [K12186]
  SNF8 (112854091): vacuolar-sorting protein SNF8 [K12188]
  VPS36 (112861028): vacuolar protein-sorting-associated protein 36 [K12190]
  CHMP2A (112850707): charged multivesicular body protein 2a [K12191]
  CHMP2B (112849489): charged multivesicular body protein 2b [K12192]
  112864346: charged multivesicular body protein 3 isoform X1 [K12193]
  CHMP4A (112855405): LOW QUALITY PROTEIN: charged multivesicular body protein 4a [K12194]
  CHMP4B (112869054): charged multivesicular body protein 4b [K12194]
  VPS4A (112857257): vacuolar protein sorting-associated protein 4A [K12196]
  VPS4B (112868119): vacuolar protein sorting-associated protein 4B [K12196]
  CHMP1A (112857516): charged multivesicular body protein 1a [K12197]
  CHMP1B (112868352): charged multivesicular body protein 1b [K12197]
  112870747: charged multivesicular body protein 1b-2-like [K12197]
  CHMP5 (112862638): charged multivesicular body protein 5 [K12198]
  VTA1 (112862394): vacuolar protein sorting-associated protein VTA1 [K12199]
  PDCD6IP (112850087): programmed cell death 6-interacting protein [K12200]
  SH3KBP1 (112871695): SH3 domain-containing kinase-binding protein 1 [K12470]
  EPN2 (112857065): epsin [K12471]
  EPS15L1 (112852363): epidermal growth factor receptor substrate 15 [K12472]
  EPS15 (112871881): epidermal growth factor receptor substrate 15 [K12472]
  LDLR (112852277): low-density lipoprotein receptor [K12473]
  112850071: disabled homolog 2 [K12475]
  DAB2 (112860458): disabled homolog 2 [K12475]
  EHD4 (112855327): EH domain-containing protein 4 [K12477]
  EEA1 (112863302): early endosome antigen 1 [K12478]
  VPS45 (112868350): vacuolar protein sorting-associated protein 45 [K12479]
  RABEP1 (112856967): Rab GTPase-binding effector protein 1 [K12480]
  RBSN (112858950): rabenosyn-5 [K12481]
  RUFY2 (112854462): RUN and FYVE domain-containing protein 1/2 [K12482]
  RUFY1 (112860709): RUN and FYVE domain-containing protein 1/2 [K12482]
  EHD1 (112852019): EH domain-containing protein 1 isoform X1 [K12483]
  RAB11FIP2 (112854702): Rab11 family-interacting protein 1/2/5 [K12484]
  RAB11FIP1 (112858478): Rab11 family-interacting protein 1/2/5 [K12484]
  RAB11FIP5 (112869677): Rab11 family-interacting protein 1/2/5 [K12484]
  RAB11FIP4 (112853419): Rab11 family-interacting protein 3/4 [K12485]
  RAB11FIP3 (112860037): Rab11 family-interacting protein 3/4 [K12485]
  SMAP2 (112848736): stromal membrane-associated protein [K12486]
  SMAP1 (112862151): stromal membrane-associated protein [K12486]
  GIT2 (112870291): G protein-coupled receptor kinase interactor 2 [K12487]
  ASAP1 (112859735): Arf-GAP with SH3 domain, ANK repeat and PH domain-containing protein [K12488]
  ASAP3 (112862282): Arf-GAP with SH3 domain, ANK repeat and PH domain-containing protein [K12488]
  ASAP2 (112864385): Arf-GAP with SH3 domain, ANK repeat and PH domain-containing protein [K12488]
  ACAP3 (112848465): LOW QUALITY PROTEIN: arf-GAP with coiled-coil, ANK repeat and PH domain-containing protein 3 [K12489]
  ACAP2 (112849299): arf-GAP with coiled-coil, ANK repeat and PH domain-containing protein 2 [K12489]
  ARAP3 (112861091): Arf-GAP with Rho-GAP domain, ANK repeat and PH domain-containing protein 3 [K12490]
  AGAP3 (112866507): Arf-GAP with GTPase, ANK repeat and PH domain-containing protein 1/3/4/5/6/9/11 [K12491]
  AGAP1 (112867554): Arf-GAP with GTPase, ANK repeat and PH domain-containing protein 1/3/4/5/6/9/11 [K12491]
  ARFGAP1 (112869039): ADP-ribosylation factor GTPase-activating protein 1 [K12492]
  ARFGAP3 (112863423): ADP-ribosylation factor GTPase-activating protein 2/3 [K12493]
  ARFGAP2 (112864944): ADP-ribosylation factor GTPase-activating protein 2/3 [K12493]
  PSD (112854522): PH and SEC7 domain-containing protein [K12494]
  PSD3 (112858935): PH and SEC7 domain-containing protein [K12494]
  PSD2 (112860653): PH and SEC7 domain-containing protein [K12494]
  PSD4 (112864239): PH and SEC7 domain-containing protein [K12494]
  IQSEC1 (112858508): IQ motif and SEC7 domain-containing protein [K12495]
  IQSEC3 (112867353): IQ motif and SEC7 domain-containing protein [K12495]
  IQSEC2 (112870853): IQ motif and SEC7 domain-containing protein [K12495]
  AMPH (112866826): amphiphysin [K12562]
  BIN1 (112867976): amphiphysin [K12562]
  CAV2 (112867055): caveolin 2 [K12958]
  CAV3 (112858686): caveolin 3 [K12959]
  NEDD4L (112868159): E3 ubiquitin-protein ligase NEDD4-like [K13305; EC 2.3.2.26]
  112865737: LOW QUALITY PROTEIN: folate receptor beta-like [K13649]
  PIP5KL1 (112849567): phosphatidylinositol-4-phosphate 5-kinase-like protein 1 [K13712; EC 2.7.1.68]
  CHMP7 (112869984): charged multivesicular body protein 7 [K15053]
  ACTR2 (112869292): actin-related protein 2 isoform X1 [K17260]
  AGAP2 (112863263): Arf-GAP with GTPase, ANK repeat and PH domain-containing protein 2 [K17848]
  SNX1 (112854976): sorting nexin-1/2 [K17917]
  SNX2 (112861668): sorting nexin-1/2 [K17917]
  SNX3 (112862560): sorting nexin-3/12 [K17918]
  SNX12 (112870838): sorting nexin-3/12 [K17918]
  SNX4 (112849484): sorting nexin-4 [K17919]
  SNX32 (112851945): sorting nexin-5/6/32 [K17920]
  SNX6 (112855723): sorting nexin-5/6/32 [K17920]
  SNX5 (112869714): sorting nexin-5/6/32 [K17920]
  ARAP1 (112865741): Arf-GAP with Rho-GAP domain, ANK repeat and PH domain-containing protein 1 [K18439]
  ARAP2 (112858311): Arf-GAP with Rho-GAP domain, ANK repeat and PH domain-containing protein 2 [K18440]
  CYTH2 (112850776): cytohesin [K18441]
  CYTH3 (112859958): cytohesin [K18441]
  CYTH1 (112864539): cytohesin [K18441]
  ARFGEF1 (112859580): brefeldin A-inhibited guanine nucleotide-exchange protein [K18442]
  ARFGEF2 (112869120): brefeldin A-inhibited guanine nucleotide-exchange protein [K18442]
  GBF1 (112854308): Golgi-specific brefeldin A-resistance guanine nucleotide exchange factor 1 [K18443]
  WASHC1 (112867745): WASH complex subunit 1 [K18461]
  WASHC2A (112854353): WASH complex subunit 2 [K18462]
  WASHC3 (112863601): WASH complex subunit 3 [K18463]
  WASHC5 (112859267): WASH complex subunit 5 [K18464]
  WASHC4 (112863326): WASH complex subunit 4 [K18465]
  VPS26A (112854259): vacuolar protein sorting-associated protein 26A/B [K18466]
  VPS26B (112865341): vacuolar protein sorting-associated protein 26A/B [K18466]
  VPS29 (112870103): vacuolar protein sorting-associated protein 29 [K18467]
  VPS35 (112857594): vacuolar protein sorting-associated protein 35 [K18468]
  ACTR3B (112866673): actin-related protein 3B [K18584]
  ACTR3 (112871868): actin-related protein 3 [K18584]
  PRKCZ (112861986): protein kinase C zeta type [K18952; EC 2.7.11.13]
  SPART (112861271): spartin [K19366]
  SPG21 (112855009): maspardin [K19367]
  ZFYVE27 (112854433): protrudin [K19368]
  WIPF2 (112854081): WAS/WASL-interacting protein [K19475]
  WIPF1 (112866277): WAS/WASL-interacting protein [K19475]
  IST1 (112857483): vacuolar protein sorting-associated protein IST1 [K19476]
  SH3GLB2 (112849989): endophilin-B2 [K21269]
  CBLB (112850503): E3 ubiquitin-protein ligase CBL-B [K22517; EC 2.3.2.27]
  DNM2 (112852271): dynamin 2 [K23484; EC 3.6.5.5]
  SMAD3 (112855310): mothers against decapentaplegic homolog 3 isoform X1 [K23605]
  WASL (112866400): neural Wiskott-Aldrich syndrome protein [K23612]
  CHMP4C (112859598): charged multivesicular body protein 4c [K24782]
